Photosynthesis > photophosphorylation > photosystem II > assembly > assembly factor (LPA3)
Anthoceros agrestis, MapMan bin assignment (PLAZA 5.0)

Identifier: 1.1.1.3.3
Parent bin: Photosynthesis > photophosphorylation > photosystem II > assembly

Genes assigned to this bin (1):
- AagrBONN_evm.TU.Sc2ySwM_362.432
